# Vitamin digestion and absorption - Anthonomus grandis grandis (boll weevil)
KEGG pathway agrg04977
Organism: Anthonomus grandis grandis (boll weevil) (Eukaryotes > Animals > Insects > Coleoptera)
The steps and any description are KEGG's general ones. This genome's genes are matched to them by orthology.
Only part of this genome's gene assignments is listed here.
Class: Organismal Systems > Digestive system

Vitamins are a diverse and chemically unrelated group of organic substances that share a common feature of being essential for normal health and well-being. They catalyze numerous biochemical reactions. Because humans and other mammals cannot synthesize these compounds (except for some synthesis of niacin), they must obtain them from exogenous sources via intestinal absorption. Vitamins are classified based on their solubility in water or fat. Most of the water-soluble vitamins are transported across the small intestinal membrane by carrier-mediated mechanisms, but vitamin B12, cobalamin, is transported by a receptor-mediated mechanism. Intestinal absorption of fat-soluble vitamins requires all of the processes needed for fat absorption. After digestion, these vitamins and the products of pancreatic hydrolysis of triglycerides (TG) are emulsified by bile salts to form mixed micelles which are taken up by intestinal enterocytes and incorporated into chylomicrons (CM). CM are then secreted into the lymphatic system, and finally moves into the plasma.

## Interactions and regulation (reference wiring, genes placed by orthology)
  126748175 [CUBN] binds 126750682 [AMN].
  Cyanocobalamin/Methylcobalamin/Cobamide coenzyme binds 126748175 [CUBN].

## Genes
  MRP (126746629): multidrug resistance-associated protein 1 isoform X1 [K05665; EC 7.6.2.3]
  126748193: multidrug resistance-associated protein 1-like [K05665; EC 7.6.2.3]
  126742125: pancreatic triacylglycerol lipase-like isoform X1 [K14073; EC 3.1.1.3]
  126745102: thiamine transporter 1-like [K14610]
  126743629: proton-coupled folate transporter-like [K14613]
  126743630: proton-coupled folate transporter-like [K14613]
  126748175: cubilin [K14616]
  126750682: protein amnionless [K18259]
